Vesicle trafficking > endocytic trafficking > ESCRT-mediated sorting > ESCRT-III complex
Prasinoderma coloniale, MapMan bin assignment (PLAZA 5.0)

Identifier: 22.4.1.3
Parent bin: Vesicle trafficking > endocytic trafficking > ESCRT-mediated sorting
Child terms with annotated genes: Vesicle trafficking > endocytic trafficking > ESCRT-mediated sorting > ESCRT-III complex > component VPS20 (1); Vesicle trafficking > endocytic trafficking > ESCRT-mediated sorting > ESCRT-III complex > component VPS32/SNF7 (1); Vesicle trafficking > endocytic trafficking > ESCRT-mediated sorting > ESCRT-III complex > component VPS2/CHMP2 (1); Vesicle trafficking > endocytic trafficking > ESCRT-mediated sorting > ESCRT-III complex > component VPS24 (1); Vesicle trafficking > endocytic trafficking > ESCRT-mediated sorting > ESCRT-III complex > associated component VPS46/CHMP1 (1); Vesicle trafficking > endocytic trafficking > ESCRT-mediated sorting > ESCRT-III complex > associated component VPS60 (1)

Vesicle trafficking > endocytic trafficking > ESCRT-mediated sorting > ESCRT-III complex > component VPS20 (1):
PRCOL_00005830

Vesicle trafficking > endocytic trafficking > ESCRT-mediated sorting > ESCRT-III complex > component VPS32/SNF7 (1):
PRCOL_00007035

Vesicle trafficking > endocytic trafficking > ESCRT-mediated sorting > ESCRT-III complex > component VPS2/CHMP2 (1):
- PRCOL_00001326

Vesicle trafficking > endocytic trafficking > ESCRT-mediated sorting > ESCRT-III complex > component VPS24 (1):
PRCOL_00005449

Vesicle trafficking > endocytic trafficking > ESCRT-mediated sorting > ESCRT-III complex > associated component VPS46/CHMP1 (1):
- PRCOL_00005395

Vesicle trafficking > endocytic trafficking > ESCRT-mediated sorting > ESCRT-III complex > associated component VPS60 (1):
- PRCOL_00000670
